AGORA2 Ruminococcus albus 8: Pentose and glucuronate interconversions
Organism: Ruminococcus albus 8
25 reactions and 46 genes.

1. arabinose-5-phosphate isomerase (A5PISO), EC 5.3.1.13
   D-ribulose 5-phosphate(2-) <=> D-Arabinose 5-phosphate  (cytosol)
   Genes: CUS_RS10855

2. altronate hydrolase (ALTRH), EC 4.2.1.7
   D-Altronate => 2-Dehydro-3-deoxy-D-gluconate + Water  (cytosol)
   Genes: CUS_RS10870 or WP_002850516.1

3. 2-dehydro-3-deoxygluconokinase (DDGLK), EC 2.7.1.178, 2.7.1.45
   2-Dehydro-3-deoxy-D-gluconate + ATP => 2-Dehydro-3-deoxy-D-gluconate 6-phosphate + ADP + proton  (cytosol)
   Genes: CUS_RS00840 or CUS_RS10880 or CUS_RS10845

4. 2-deoxy-D-gluconate 3-dehydrogenase (DGC3D2)
   2-Dehydro-3-deoxy-D-gluconate + Nicotinamide adenine dinucleotide <=> 2,5-Diketo-3-deoxy-D-gluconate + proton + Nicotinamide adenine dinucleotide - reduced  (cytosol)
   Genes: CUS_RS10835 or WP_002850661.1

5. L-arabinose isomerase (ARAI), EC 5.3.1.4
   L-arabinose <=> L-Ribulose  (cytosol)
   Genes: (CUS_RS17795 or WP_002853486.1) or (WP_037277826.1 or CUS_RS16990)

6. 2-deoxy-D-gluconate 3-dehydrogenase (DOGDH)
   2-Deoxy-D-gluconate + Nicotinamide adenine dinucleotide <=> 3-Dehydro-2-deoxy-D-gluconate + proton + Nicotinamide adenine dinucleotide - reduced  (cytosol)
   Genes: WP_002850661.1 or CUS_RS10835

7. D ribose aldose ketose isomerase (DRIBI)
   D-ribose <=> D-ribulose  (cytosol)
   Genes: CUS_RS14245 or WP_002852015.1

8. GDP-L-gulose-epimerase (GDPGE)
   GDP-L-gulose <=> GDP-L-galactose  (cytosol)
   Genes: WP_002847182.1 or CUS_RS13345 or CUS_RS01770

9. D-Galactono-1,4-lactone hydroxyacylhydrolase (GLHAH)
   gamma-D-Galactonolactone + Water <=> D-Galactonate + proton  (cytosol)
   Genes: WP_002847732.1

10. ATP:D-galacturonate 1-phosphotransferase (GLRNTPT)
   ATP + D-Galacturonate <=> ADP + D-Galacturonate 1-phosphate  (cytosol)
   Genes: WP_002847044.1 or CUS_RS01235 or WP_002853147.1

11. glucuronate isomerase (D-glucuronate) (GUI1), EC 5.3.1.12
   D-glucuronate <=> D-Fructuronate  (cytosol)
   Genes: WP_002850663.1 or CUS_RS10875

12. Mannonate oxidoreductase (MANAO), EC 1.1.1.57
   D-Mannonate + Nicotinamide adenine dinucleotide <=> D-Fructuronate + proton + Nicotinamide adenine dinucleotide - reduced  (cytosol)
   Genes: CUS_RS00835

13. glucuronate isomerase (D-galacturonate) (GUI2), EC 5.3.1.12
   D-Galacturonate <=> D-Tagaturonate  (cytosol)
   Genes: WP_002850663.1 or CUS_RS10875

14. tagaturonate reductase (TAGURr), EC 1.1.1.58
   D-Altronate + Nicotinamide adenine dinucleotide <=> proton + Nicotinamide adenine dinucleotide - reduced + D-Tagaturonate  (cytosol)
   Genes: CUS_RS10865

15. lacaldehyde reductase (R-propane-1,2-diol forming) (LCARR), EC 1.1.1.77
   proton + (R)-lactaldehyde + Nicotinamide adenine dinucleotide - reduced <=> (R)-propane-1,2-diol + Nicotinamide adenine dinucleotide  (cytosol)
   Genes: CUS_RS01260 or WP_002847032.1

16. D-mannonate hydrolyase (MNNH), EC 4.2.1.8
   D-Mannonate => 2-Dehydro-3-deoxy-D-gluconate + Water  (cytosol)
   Genes: WP_002847035.1 or CUS_RS00845

17. L-ribulose-5-phosphate 3-epimerase (RB5PE), EC 5.1.3.22, 5.-.-.-
   L-Ribulose 5-phosphate <=> L-Xylulose 5-phosphate  (cytosol)
   Genes: 246199.4.949_38.peg

18. L-ribulose-phosphate 4-epimerase (RBP4E), EC 5.1.3.4
   L-Ribulose 5-phosphate <=> D-xylulose 5-phosphate(2-)  (cytosol)
   Genes: (CUS_RS11925 or WP_002850994.1) or (CUS_RS03575 or WP_002847570.1)

19. Rhamnulose-1-phosphate aldolase (xylulose-1-phosphate) (RMPA2), EC 4.1.2.19
   L-Xylulose 1-phosphate => Dihydroxyacetone phosphate + glycolaldehyde  (cytosol)
   Genes: CUS_RS05640

20. UDP-4-deoxy-4-formamido-L-arabinose:undecaprenyl-phosphate 4-deoxy-4-formamido-L-arabinosyltransferase (UCPDOFAT)
   Uridine 5-diphospho-beta-(4-deoxy-4-formamido-L-arabinose) + Undecaprenyl phosphate <=> Undecaprenyl phosphate alpha-L-Ara4FN + UDP  (cytosol)
   Genes: CUS_RS07920

21. UDP galactose:undecaprenyl-phosphate galactose phosphotransferase (UCPGPT)
   Undecaprenyl phosphate + UDP-D-galactose(2-) <=> alpha-D-Galactosyl-diphosphoundecaprenol + UMP  (cytosol)
   Genes: CUS_RS15905 or CUS_RS15380

22. UDP-N-acetyl-D-glucosaminuronate 4-epimerase (UDPAGANTE)
   UDP-N-acetyl-D-glucosaminouronate <=> UDP-N-acetyl-D-galactosaminuronic acid  (cytosol)
   Genes: CUS_RS13345 or WP_002847182.1 or CUS_RS01770

23. UDP-glucose 4,6-hydro-lyase (UDP-4-dehydro-6-deoxy-D-glucose-forming) (UDPG46HL)
   UDPglucose <=> Water + UDP-4-dehydro-6-deoxy-D-glucose  (cytosol)
   Genes: CUS_RS00845 or WP_002847035.1

24. UDPglucoseNAD+ oxidoreductase (UDPGDr), EC 1.1.1.22
   Water + 2 Nicotinamide adenine dinucleotide + UDPglucose <=> 3 proton + 2 Nicotinamide adenine dinucleotide - reduced + UDP-D-glucuronate  (cytosol)
   Genes: (WP_002847192.1 or WP_002851573.1) or (CUS_RS01760 or CUS_RS13340 or CUS_RS00025)

25. xylose isomerase (XYLI1), EC 5.3.1.5
   aldehydo-D-xylose <=> D-xylulose  (cytosol)
   Genes: WP_002850411.1 or (CUS_RS17560 or WP_002853246.1)